L-valine biosynthesis in Mycolicibacterium neoaurum VKM Ac-1815D

Class: Amino-acid biosynthesis. Proteins placed by automatic annotation (unreviewed entries).

Sub-pathway: L-valine from pyruvate
Step 1 of 4: acetolactate synthase (EC 2.2.1.6). Genes: D174_07685 (V5X8Y9), D174_10610 (V5XAH0), D174_10605 (V5XBF3), D174_18395 (V5XD88), D174_19320 (V5XF14)
  2 pyruvate + H(+) = (2S)-2-acetolactate + CO2 [RHEA:25249]
Step 2 of 4: ketol-acid reductoisomerase (NADP(+)) (EC 1.1.1.86); ketol-acid reductoisomerase [NAD(P)(+)] (EC 1.1.1.383). Genes: ilvC (D174_10615, V5XAZ1)
  (2R)-2,3-dihydroxy-3-methylbutanoate + NADP(+) = (2S)-2-acetolactate + NADPH + H(+) [RHEA:22068]
  (2R,3R)-2,3-dihydroxy-3-methylpentanoate + NADP(+) = (S)-2-ethyl-2-hydroxy-3-oxobutanoate + NADPH + H(+) [RHEA:13493]
Step 3 of 4: dihydroxy-acid dehydratase (EC 4.2.1.9). Genes: ilvD (D174_01460, V5X7E3)
  (2R)-2,3-dihydroxy-3-methylbutanoate = 3-methyl-2-oxobutanoate + H2O [RHEA:24809]
  (2R,3R)-2,3-dihydroxy-3-methylpentanoate = (S)-3-methyl-2-oxopentanoate + H2O [RHEA:27694]
Step 3 of 4: dihydroxy-acid dehydratase (EC 4.2.1.9). Genes: ilvD (D174_14040, V5XCV2)
  (2R,3R)-2,3-dihydroxy-3-methylpentanoate = (S)-3-methyl-2-oxopentanoate + H2O [RHEA:27694]
  (2R)-2,3-dihydroxy-3-methylbutanoate = 3-methyl-2-oxobutanoate + H2O [RHEA:24809]
Step 4 of 4: branched-chain-amino-acid transaminase (EC 2.6.1.42). Genes: D174_18040 (V5XEA8)
  L-isoleucine + 2-oxoglutarate = (S)-3-methyl-2-oxopentanoate + L-glutamate [RHEA:24801]
  L-valine + 2-oxoglutarate = 3-methyl-2-oxobutanoate + L-glutamate [RHEA:24813]
  L-leucine + 2-oxoglutarate = 4-methyl-2-oxopentanoate + L-glutamate [RHEA:18321]
